Organism: Chlamydomonas reinhardtii
Source: MapMan bin assignment (PLAZA 5.0)

Genes assigned to this bin (1):
- CHLRE_10g435400v5 (uncharacterized protein)

MapMan bin: Vesicle trafficking > endocytic trafficking > ESCRT-mediated sorting > ESCRT-regulatory factor (ISTL)
Identifier: 22.4.1.5
Parent bin: Vesicle trafficking > endocytic trafficking > ESCRT-mediated sorting
